UDP-N-acetyl-alpha-D-glucosamine biosynthesis in Sporothrix brasiliensis 5110

Class: Nucleotide-sugar biosynthesis. Proteins placed by automatic annotation (unreviewed entries).

Sub-pathway: N-acetyl-alpha-D-glucosamine 1-phosphate from alpha-D-glucosamine 6-phosphate (route I)
Step 1 of 2: glucosamine-phosphate N-acetyltransferase (EC 2.3.1.4). Genes: SPBR_05326 (A0A0C2IDU9)
  D-glucosamine 6-phosphate + acetyl-CoA = N-acetyl-D-glucosamine 6-phosphate + CoA + H(+) [RHEA:10292]
Step 2 of 2: phosphoacetylglucosamine mutase (EC 5.4.2.3). Genes: SPBR_04918 (A0A0C2ID23)
  N-acetyl-alpha-D-glucosamine 1-phosphate = N-acetyl-D-glucosamine 6-phosphate [RHEA:23804]

Sub-pathway: alpha-D-glucosamine 6-phosphate from D-fructose 6-phosphate
Step 1 of 1: glutamine--fructose-6-phosphate transaminase (isomerizing) (EC 2.6.1.16). Genes: SPBR_02401 (A0A0C2IUF3)
  D-fructose 6-phosphate + L-glutamine = D-glucosamine 6-phosphate + L-glutamate [RHEA:13237]

Not placed at a step:
Other members. Genes: SPBR_07709 (A0A0C2IQP1)
